Tetrahydrofolylpolyglutamate biosynthesis in Mizuhopecten yessoensis

Class: Cofactor biosynthesis. Proteins placed by automatic annotation (unreviewed entries).

Member: tetrahydrofolate synthase (EC 6.3.2.17). Genes: KP79_PYT04531 (A0A210QLW6)
  (6S)-5,6,7,8-tetrahydrofolyl-(gamma-L-Glu)(n) + L-glutamate + ATP = (6S)-5,6,7,8-tetrahydrofolyl-(gamma-L-Glu)(n+1) + ADP + phosphate + H(+) [RHEA:10580]
